Organism: Varanus komodoensis. Proteins placed by automatic annotation (unreviewed entries).

Sub-pathway: acetoacetate from (S)-3-hydroxy-3-methylglutaryl-CoA
Step 1 of 1: hydroxymethylglutaryl-CoA lyase (EC 4.1.3.4). Genes: HMGCLL1 (A0A8D2IR42), ENSVKKG00000011501.1 (A0A8D2L4Q2)
  (3S)-3-hydroxy-3-methylglutaryl-CoA = acetoacetate + acetyl-CoA [RHEA:24404]

Pathway: (S)-3-hydroxy-3-methylglutaryl-CoA degradation (metabolic intermediate metabolism) in Varanus komodoensis.
